DUMP biosynthesis in Kolteria novifilia

Class: Pyrimidine metabolism. Proteins placed by automatic annotation (unreviewed entries).

Sub-pathway: dUMP from dCTP (dUTP route)
Step 1 of 2: dCTP deaminase (EC 3.5.4.13). Genes: dcd_2 (Pan216_14600, A0A518B0V6)
  dCTP + H2O + H(+) = dUTP + NH4(+) [RHEA:22680]
